Lipoprotein biosynthesis (signal peptide cleavage) in Sphingomonas populi

Class: Protein modification. Proteins placed by automatic annotation (unreviewed entries).

Other members. Genes: lspA (EWE75_11470, A0A4Q6XWD2)
